# External stimuli response > multi-stress > regulatory protein (TSPO)

Organism: Cucumis sativus L.
Source: MapMan bin assignment (PLAZA 5.0)

Genes assigned to this bin (2):
- CsaV3_3G014620
- CsaV3_7G029110

Identifier: 26.12.1
Parent bin: External stimuli response > multi-stress
